RNA processing > pre-RNA splicing > U12-type-intron-specific minor spliceosome > U11 small nuclear ribonucleoprotein particle (snRNP) > protein factor (U11-48K)
Zea mays, MapMan bin assignment (MapMan store resource 537)

Identifier: 16.1.2.1.2
Parent bin: RNA processing > pre-RNA splicing > U12-type-intron-specific minor spliceosome > U11 small nuclear ribonucleoprotein particle (snRNP)

Genes assigned to this bin (1):
- LOC100279189 (U11/U12 small nuclear ribonucleoprotein 48 kDa protein)
